Siroheme biosynthesis in Zobellia galactanivorans

Class: Porphyrin-containing compound metabolism. Proteins placed by automatic annotation (unreviewed entries).

Sub-pathway: sirohydrochlorin from precorrin-2
Step 1 of 1: precorrin-2 dehydrogenase (EC 1.3.1.76). Genes: sirC (zobellia_1640, G0LB00)
  precorrin-2 + NAD(+) = sirohydrochlorin + NADH + 2 H(+) [RHEA:15613]
